Organism: Chondrus crispus
Source: MapMan bin assignment (Mercator4 X4, Ensembl Plants 39)

Genes assigned to this bin (2):
- CHC_T00009234001 (Serine/threonine protein kinase)
- CHC_T00008683001 (Serine/threonine protein kinase)

MapMan bin: Protein modification > phosphorylation > CMGC kinase superfamily > DYRK kinase
Identifier: 18.8.3.3
Parent bin: Protein modification > phosphorylation > CMGC kinase superfamily
